A KEGG organism pathway
Organism: Ornithinimicrobium cryptoxanthini (Prokaryotes > Bacteria > Actinomycetota > Ornithinimicrobium)
Genes are placed on KEGG's reference pathway by orthology. The organism may not use every step.

Reactions
* Riboflavin => FMN. ATP + Riboflavin <=> ADP + FMN (R00549, EC 2.7.1.26). Catalysed by riboflavin kinase / FMN adenylyltransferase: NF557_07995, NF557_10905.
* FMN => FAD. ATP + FMN <=> Diphosphate + FAD (R00161, EC 2.7.7.2). Catalysed by riboflavin kinase / FMN adenylyltransferase: NF557_07995, NF557_10905.
* FMN => Reduced FMN. Reduced FMN + NADP+ <=> FMN + NADPH + H+ (R05706, EC 1.5.1.38). Catalysed by FMN reductase: NF557_10530.

The pathway described above: Riboflavin metabolism - Ornithinimicrobium cryptoxanthini
KEGG pathway ocp00740
Class: Metabolism > Metabolism of cofactors and vitamins
